EMBL GEMs Zimmermannella bifida NBRC 103089: Inorganic Ion Transport and Metabolism
Organism: Zimmermannella bifida NBRC 103089
29 reactions and 14 genes.
The model file names no subsystems; reactions are grouped by the subsystem or pathway that their identifiers have in BiGG, VMH, KEGG or MetaCyc, so a group may be only a fragment of its pathway.

1. Arsenate reductase, EC 1.20.4.1
   Arsenate + 2 Reduced glutathione → Arsenite + Oxidized glutathione + H2O  (cytosol)

2. Iron (+2) transport in via permease (no H+)
   Fe2+ [periplasm] → Fe2+ [cytosol]
   Genes: WP_083524601.1

3. Ferroxidase, EC 1.16.3.1
   4 Fe2+ + 4 H+ + O2 → 4 Fe3+ + 2 H2O  (periplasm)

4. Mercury (Hg+2) ABC transporter (periplasm)
   ATP [cytosol] + H2O [cytosol] + Hg2+ [cytosol] → ADP [cytosol] + H+ [cytosol] + Phosphate [cytosol] + Hg2+ [periplasm]
   Genes: WP_066057873.1

5. Magnesium (Mg+2) transport in/out via proton antiport (periplasm)
   2 H+ [cytosol] + Magnesium [periplasm] ⇌ Magnesium [cytosol] + 2 H+ [periplasm]

6. Magnesium (Mg+2) ABC transporter (ubtake, periplasm), EC 3.6.3.2
   ATP [cytosol] + H2O [cytosol] + Magnesium [periplasm] → ADP [cytosol] + H+ [cytosol] + Magnesium [cytosol] + Phosphate [cytosol]
   Genes: WP_066057404.1 or WP_083524557.1

7. Sodium proton antiporter (H:NA is 2) (periplasm)
   Sodium [cytosol] + 2 H+ [periplasm] → 2 H+ [cytosol] + Sodium [periplasm]
   Genes: WP_083524612.1

8. Ammonia reversible transport (periplasm)
   Ammonium [periplasm] ⇌ Ammonium [cytosol]
   Genes: none (spontaneous)

9. O2 transport via diffusion (periplasm)
   O2 [periplasm] ⇌ O2 [cytosol]
   Genes: none (spontaneous)

10. Salmochelin S4 Fe III transport via ABC system periplasm
   ATP [cytosol] + H2O [cytosol] + Salmochelin-S4-Fe-III [periplasm] → ADP [cytosol] + H+ [cytosol] + Phosphate [cytosol] + Salmochelin-S4-Fe-III [cytosol]
   Genes: WP_066058807.1 and WP_066058844.1 and WP_083524623.1 and WP_083524624.1

11. Salmochelin S4 Fe III reduction Fe III unloading
   FADH2 + 2 Salmochelin-S4-Fe-III → FAD + 2 Fe2+ + 2 H+ + 2 Salmochelin-S4  (cytosol)

12. Salmochelin S4 transport secretion periplasm
   H+ [periplasm] + Salmochelin-S4 [periplasm] → H+ [cytosol] + Salmochelin-S4 [extracellular space]

13. Cadmium (Cd+2) ABC transporter (periplasm), EC 3.6.3.46
   ATP [cytosol] + Cadmium [cytosol] + H2O [cytosol] → ADP [cytosol] + H+ [cytosol] + Phosphate [cytosol] + Cadmium [periplasm]
   Genes: WP_066057873.1

14. Cadmium (+2) transport in via permease (no H+)
   Cadmium [periplasm] → Cadmium [cytosol]
   Genes: WP_083524601.1

15. Cadmium (Cd+2) transport out via proton antiport (periplasm)
   Cadmium [cytosol] + H+ [periplasm] → H+ [cytosol] + Cadmium [periplasm]
   Genes: WP_066059596.1

16. Cobalt (Co+2) ABC transporter (periplasm)
   ATP [cytosol] + Co2+ [cytosol] + H2O [cytosol] → ADP [cytosol] + H+ [cytosol] + Phosphate [cytosol] + Co2+ [periplasm]
   Genes: WP_066057873.1

17. Cobalt transport in via permease (no H+)
   Co2+ [periplasm] → Co2+ [cytosol]
   Genes: WP_083524601.1

18. Cobalt (Co+2) transport out via proton antiport (periplasm)
   Co2+ [cytosol] + H+ [periplasm] → H+ [cytosol] + Co2+ [periplasm]
   Genes: WP_066059596.1

19. Copper (Cu+2) ABC transporter (periplasm), EC 3.6.3.4
   ATP [cytosol] + Cu2+ [cytosol] + H2O [cytosol] → ADP [cytosol] + H+ [cytosol] + Phosphate [cytosol] + Cu2+ [periplasm]
   Genes: WP_066057873.1

20. Copper transport in via permease (no H+)
   Cu2+ [periplasm] → Cu2+ [cytosol]
   Genes: WP_083524601.1

21. Manganese (Mn+2) transport out via proton antiport (periplasm)
   Mn2+ [cytosol] + H+ [periplasm] → H+ [cytosol] + Mn2+ [periplasm]
   Genes: WP_066059596.1

22. Manganese transport in via permease (no H+)
   Mn2+ [periplasm] → Mn2+ [cytosol]
   Genes: WP_083524601.1

23. Nickle (Ni+2) ABC transporter (periplasm), EC 3.6.3.24
   ATP [cytosol] + H2O [cytosol] + Nickel [cytosol] → ADP [cytosol] + H+ [cytosol] + Phosphate [cytosol] + Nickel [periplasm]
   Genes: WP_066057873.1

24. Nickel (+2) transport in via permease (no H+)
   Nickel [periplasm] → Nickel [cytosol]

25. Nickle (Ni+2) transport out via proton antiport (periplasm)
   Nickel [cytosol] + H+ [periplasm] → H+ [cytosol] + Nickel [periplasm]
   Genes: WP_066059596.1

26. Zinc (Zn+2) ABC transporter, efflux (periplasm), EC 3.6.3.5
   ATP [cytosol] + H2O [cytosol] + Zinc [cytosol] → ADP [cytosol] + H+ [cytosol] + Phosphate [cytosol] + Zinc [periplasm]
   Genes: WP_066057873.1 or WP_066058296.1

27. Zinc transport in via permease (no H+)
   Zinc [periplasm] → Zinc [cytosol]
   Genes: WP_083524601.1

28. Zinc (Zn+2) transport out via proton antiport (periplasm)
   Zinc [cytosol] + H+ [periplasm] → H+ [cytosol] + Zinc [periplasm]
   Genes: WP_066059596.1

29. Zinc (Zn+2) transport via ABC system (periplasm), EC 3.6.3.5
   ATP [cytosol] + H2O [cytosol] + Zinc [periplasm] → ADP [cytosol] + H+ [cytosol] + Phosphate [cytosol] + Zinc [cytosol]
   Genes: WP_066054991.1 and WP_066057222.1 and WP_066057229.1

Genes: WP_066057873.1, WP_066059596.1, WP_083524601.1, WP_066057404.1, WP_083524557.1, WP_083524612.1, WP_066058807.1, WP_066058844.1, WP_083524623.1, WP_083524624.1, WP_066058296.1, WP_066054991.1, WP_066057222.1, WP_066057229.1